Glycine, serine and threonine metabolism - Thermoclostridium stercorarium subsp. stercorarium DSM 8532
KEGG pathway css00260
Organism: Thermoclostridium stercorarium subsp. stercorarium DSM 8532 (Prokaryotes > Bacteria > Clostridia > Thermoclostridium)
The steps and any description are KEGG's general ones. This genome's genes are matched to them by orthology.
Class: Metabolism > Amino acid metabolism

Glycine cleavage system (module M00621, complete in this genome)
1. Glycine + Lipoylprotein <=> [Protein]-S8-aminomethyldihydrolipoyllysine + CO2 (R03425, EC 1.4.4.2). Catalysed by glycine cleavage system P protein (glycine dehydrogenase) subunit 1: gcvPA (Cst_c09860); glycine cleavage system P protein (glycine dehydrogenase) subunit 2: gcvPB (Cst_c09870).
2. [Protein]-S8-aminomethyldihydrolipoyllysine + Tetrahydrofolate <=> Dihydrolipoylprotein + 5,10-Methylenetetrahydrofolate + Ammonia (R04125, EC 2.1.2.10). Catalysed by glycine cleavage system T protein (aminomethyltransferase): gcvT (Cst_c09840).
3. Dihydrolipoylprotein => Lipoylprotein. Dihydrolipoylprotein + NAD+ <=> Lipoylprotein + NADH + H+ (R03815, EC 1.8.1.4). Catalysed by dihydrolipoyl dehydrogenase: lpdA (Cst_c08640).
4. From the substrate of step 2: Glycine + Tetrahydrofolate => Ammonia + 5,10-Methylenetetrahydrofolate. Glycine + Tetrahydrofolate + NAD+ <=> 5,10-Methylenetetrahydrofolate + Ammonia + CO2 + NADH + H+ (R01221, EC 1.4.1.27). Catalysed by glycine cleavage system P protein (glycine dehydrogenase) subunit 1: gcvPA; glycine cleavage system P protein (glycine dehydrogenase) subunit 2: gcvPB; dihydrolipoyl dehydrogenase: lpdA; glycine cleavage system T protein (aminomethyltransferase): gcvT; glycine cleavage system H protein: gcvH (Cst_c09850).

Threonine biosynthesis, aspartate => homoserine => threonine (module M00018, partly present)
1. L-Aspartate => 4-Phospho-L-aspartate. ATP + L-Aspartate <=> ADP + 4-Phospho-L-aspartate (R00480, EC 2.7.2.4). Catalysed by aspartate kinase: lysC (Cst_c12860).
2. 4-Phospho-L-aspartate => L-Aspartate 4-semialdehyde. L-Aspartate 4-semialdehyde + Orthophosphate + NADP+ <=> 4-Phospho-L-aspartate + NADPH + H+ (R02291, EC 1.2.1.11). Catalysed by aspartate-semialdehyde dehydrogenase: asd (Cst_c11910).
3. L-Aspartate 4-semialdehyde <=> L-Homoserine. L-Homoserine + NAD+ <=> L-Aspartate 4-semialdehyde + NADH + H+ (R01773, EC 1.1.1.3). Catalysed by homoserine dehydrogenase: hom (Cst_c03050). Alternatively: L-Homoserine + NADP+ <=> L-Aspartate 4-semialdehyde + NADPH + H+ (R01775, EC 1.1.1.3). Catalysed by homoserine dehydrogenase: hom.
4. L-Homoserine => O-Phospho-L-homoserine. Reaction R01771. No gene is listed for this step.
5. O-Phospho-L-homoserine => L-Threonine. O-Phospho-L-homoserine + H2O <=> L-Threonine + Orthophosphate (R01466, EC 4.2.3.1). Catalysed by threonine synthase: thrC (Cst_c14170).

Serine biosynthesis, glycerate-3P => serine (module M00020, partly present)
1. 3-Phospho-D-glycerate <=> 3-Phosphonooxypyruvate. 3-Phospho-D-glycerate + NAD+ <=> 3-Phosphonooxypyruvate + NADH + H+ (R01513, EC 1.1.1.95). Catalysed by D-3-phosphoglycerate dehydrogenase / 2-oxoglutarate reductase: serA (Cst_c11480).
2. 3-Phosphonooxypyruvate <=> O-Phospho-L-serine. O-Phospho-L-serine + 2-Oxoglutarate <=> 3-Phosphonooxypyruvate + L-Glutamate (R04173, EC 2.6.1.52). Catalysed by phosphoserine aminotransferase: serC (Cst_c05090).
3. O-Phospho-L-serine => L-Serine. Reaction R00582. No gene is listed for this step.

Further reactions
Glycine <=> L-Serine. 5,10-Methylenetetrahydrofolate + Glycine + H2O <=> Tetrahydrofolate + L-Serine (R00945, EC 2.1.2.1). Catalysed by glycine hydroxymethyltransferase: glyA (Cst_c07730).
L-Serine => L-Tryptophan. L-Serine + Indoleglycerol phosphate <=> L-Tryptophan + D-Glyceraldehyde 3-phosphate + H2O (R02722, EC 4.2.1.20). Catalysed by tryptophan synthase alpha chain: trpA (Cst_c20130); tryptophan synthase beta chain: trpB (Cst_c20140); tryptophan synthase beta chain: trpB2 (Cst_c20570).
D-Glycerate <=> Hydroxypyruvate. D-Glycerate + NAD+ <=> Hydroxypyruvate + NADH + H+ (R01388, EC 1.1.1.29). Catalysed by glycerate dehydrogenase: hprA (Cst_c03250).
D-Glycerate => 2-Phospho-D-glycerate. D-Glycerate + ATP <=> 2-Phospho-D-glycerate + ADP (R08572, EC 2.7.1.165). Catalysed by glycerate 2-kinase: glxK (Cst_c02860).
2-Phospho-D-glycerate <=> 3-Phospho-D-glycerate (R01518, EC 5.4.2.11, 5.4.2.12). Catalysed by 2,3-bisphosphoglycerate-dependent phosphoglycerate mutase: Cst_c04410; 2,3-bisphosphoglycerate-independent phosphoglycerate mutase: gpmI (Cst_c20780); 2,3-bisphosphoglycerate-independent phosphoglycerate mutase: apgM (Cst_c06320).

Modules complete in this genome
Glycine cleavage system (M00621)
